# Chromatin organisation > DNA methylation > RNA-directed DNA methylation (RdDM) pathway > auxiliary factor (MORC)

Organism: Glycine max
Source: MapMan bin assignment (PLAZA 5.0)

Genes assigned to this bin (7):
Glyma.02G051802 LOC100779850 LOC100781431 LOC100782161 LOC100786679 LOC100795667 LOC100816702

Identifier: 12.5.1.2
Parent bin: Chromatin organisation > DNA methylation > RNA-directed DNA methylation (RdDM) pathway
